Glycerophospholipid metabolism in Hyphomonas beringensis 25B14 1
Subsystem of EMBL GEMs Hyphomonas beringensis 25B14 1, a genome-scale metabolic model of Hyphomonas beringensis 25B14 1. It holds 130 reactions and 16 genes.
The model file names no subsystems; reactions are grouped by the subsystem or pathway that their identifiers have in BiGG, VMH, KEGG or MetaCyc, so a group may be only a fragment of its pathway.

reaction | equation | compartment | EC | gene rule | PMID
Acyl-(acyl carrier protein):phosphate acyltransferase (C12:0) | Dodecanoyl-ACP (n-C12:0ACP) + H+ + Phosphate => Acyl carrier protein + Dodecanoly-phosphate (n-C12:0) | cytosol | - | WP_081811253.1 or (WP_034797267.1 and WP_081811253.1) | -
Acyl-phosphate:glycerol-3-phosphate acyltransferase (C12:0) | Dodecanoly-phosphate (n-C12:0) + Glycerol 3-phosphate => 1-dodecanoyl-sn-glycerol 3-phosphate + H+ + Phosphate | cytosol | - | WP_034789861.1 | -
1-tetradecanoyl-sn-glycerol 3-phosphate O-acyltransferase (n-C12:0) | 1-dodecanoyl-sn-glycerol 3-phosphate + Dodecanoyl-ACP (n-C12:0ACP) => Acyl carrier protein + 1,2-didodecanoyl-sn-glycerol 3-phosphate | cytosol | 2.3.1.51 | WP_034799298.1 | -
CDP-diacylglycerol synthetase (n-C12:0) | CTP + H+ + 1,2-didodecanoyl-sn-glycerol 3-phosphate => CDP-1,2-didodecanoylglycerol + Diphosphate | cytosol | 2.7.7.41 | WP_051601061.1 | -
Phosphatidylglycerol synthase (n-C12:0) | CDP-1,2-didodecanoylglycerol + Glycerol 3-phosphate => CMP + H+ + Phosphatidylglycerophosphate (didodecanoyl, n-C12:0) | cytosol | 2.7.8.5 | WP_034794510.1 | -
Phosphatidylserine syntase (n-C12:0) | CDP-1,2-didodecanoylglycerol + L-Serine => CMP + H+ + Phosphatidylserine (didodecanoyl, n-C12:0) | cytosol | 2.7.8.8 | - | -
Phosphatidylserine decarboxylase (n-C12:0) | H+ + Phosphatidylserine (didodecanoyl, n-C12:0) => CO2 + Phosphatidylethanolamine (didodecanoyl, n-C12:0) | cytosol | 4.1.1.65 | - | -
Acyl-(acyl carrier protein):phosphate acyltransferase (C14:0) | H+ + Myristoyl-ACP (n-C14:0ACP) + Phosphate => Acyl carrier protein + Tetradecanoyl-phosphate (n-C14:0) | cytosol | - | WP_081811253.1 or (WP_034797267.1 and WP_081811253.1) | -
Acyl-phosphate:glycerol-3-phosphate acyltransferase (C14:0) | Glycerol 3-phosphate + Tetradecanoyl-phosphate (n-C14:0) => 1-tetradecanoyl-sn-glycerol 3-phosphate + H+ + Phosphate | cytosol | - | WP_034789861.1 | -
1-tetradecanoyl-sn-glycerol 3-phosphate O-acyltransferase (n-C14:0) | 1-tetradecanoyl-sn-glycerol 3-phosphate + Myristoyl-ACP (n-C14:0ACP) => Acyl carrier protein + 1,2-ditetradecanoyl-sn-glycerol 3-phosphate | cytosol | 2.3.1.51 | WP_034799298.1 | -
CDP-diacylglycerol synthetase (n-C14:0) | CTP + H+ + 1,2-ditetradecanoyl-sn-glycerol 3-phosphate => CDP-1,2-ditetradecanoylglycerol + Diphosphate | cytosol | 2.7.7.41 | - | -
Phosphatidylglycerol synthase (n-C14:0) | CDP-1,2-ditetradecanoylglycerol + Glycerol 3-phosphate => CMP + H+ + Phosphatidylglycerophosphate (ditetradecanoyl, n-C14:0) | cytosol | - | WP_034794510.1 | -
Phosphatidylserine syntase (n-C14:0) | CDP-1,2-ditetradecanoylglycerol + L-Serine => CMP + H+ + Phosphatidylserine (ditetradecanoyl, n-C14:0) | cytosol | - | - | -
Phosphatidylserine decarboxylase (n-C14:0) | H+ + Phosphatidylserine (ditetradecanoyl, n-C14:0) => CO2 + Phosphatidylethanolamine (ditetradecanoyl, n-C14:0) | cytosol | - | - | -
Acyl-(acyl carrier protein):phosphate acyltransferase (C14:1) | H+ + Phosphate + Cis-tetradec-7-enoyl-[acyl-carrier protein] (n-C14:1) => Acyl carrier protein + Tetradecanoyl-phosphate (n-C14:1) | cytosol | - | WP_081811253.1 or (WP_034797267.1 and WP_081811253.1) | -
Acyl-phosphate:glycerol-3-phosphate acyltransferase (C14:1) | Glycerol 3-phosphate + Tetradecanoyl-phosphate (n-C14:1) => 1-tetradec-7-enoyl-sn-glycerol 3-phosphate + H+ + Phosphate | cytosol | - | WP_034789861.1 | -
1-tetradec-7-enoyl-sn-glycerol 3-phosphate O-acyltransferase (n-C14:1) | 1-tetradec-7-enoyl-sn-glycerol 3-phosphate + Cis-tetradec-7-enoyl-[acyl-carrier protein] (n-C14:1) => Acyl carrier protein + 1,2-ditetradec-7-enoyl-sn-glycerol 3-phosphate | cytosol | 2.3.1.51 | WP_034799298.1 | -
CDP-diacylglycerol synthetase (n-C14:1) | CTP + H+ + 1,2-ditetradec-7-enoyl-sn-glycerol 3-phosphate => CDP-1,2-ditetradec-7-enoylglycerol + Diphosphate | cytosol | 2.7.7.41 | - | -
Phosphatidylglycerol synthase (n-C14:1) | CDP-1,2-ditetradec-7-enoylglycerol + Glycerol 3-phosphate => CMP + H+ + Phosphatidylglycerophosphate (ditetradec-7-enoyl, n-C14:1) | cytosol | - | WP_034794510.1 | -
Phosphatidylserine syntase (n-C14:1) | CDP-1,2-ditetradec-7-enoylglycerol + L-Serine => CMP + H+ + Phosphatidylserine (ditetradec-7-enoyl, n-C14:1) | cytosol | - | - | -
Phosphatidylserine decarboxylase (n-C14:1) | H+ + Phosphatidylserine (ditetradec-7-enoyl, n-C14:1) => CO2 + Phosphatidylethanolamine (ditetradec-7-enoyl, n-C14:1) | cytosol | - | - | -
Acyl-(acyl carrier protein):phosphate acyltransferase (C16:0) | H+ + Palmitoyl-ACP (n-C16:0ACP) + Phosphate => Acyl carrier protein + Hexadecanoyl-phosphate (n-C16:0) | cytosol | - | WP_081811253.1 or (WP_034797267.1 and WP_081811253.1) | -
Acyl-phosphate:glycerol-3-phosphate acyltransferase (C16:0) | Glycerol 3-phosphate + Hexadecanoyl-phosphate (n-C16:0) => 1-hexadecanoyl-sn-glycerol 3-phosphate + H+ + Phosphate | cytosol | - | WP_034789861.1 | -
1-hexadecanoyl-sn-glycerol 3-phosphate O-acyltransferase (n-C16:0) | 1-hexadecanoyl-sn-glycerol 3-phosphate + Palmitoyl-ACP (n-C16:0ACP) => Acyl carrier protein + 1,2-dihexadecanoyl-sn-glycerol 3-phosphate | cytosol | 2.3.1.51 | WP_034794107.1 or WP_034799298.1 | -
CDP-diacylglycerol synthetase (n-C16:0) | CTP + H+ + 1,2-dihexadecanoyl-sn-glycerol 3-phosphate => CDP-1,2-dihexadecanoylglycerol + Diphosphate | cytosol | 2.7.7.41 | WP_051601061.1 | -
Phosphatidylglycerol synthase (n-C16:0) | CDP-1,2-dihexadecanoylglycerol + Glycerol 3-phosphate => CMP + H+ + Phosphatidylglycerophosphate (dihexadecanoyl, n-C16:0) | cytosol | 2.7.8.5 | WP_034794510.1 | -
Phosphatidylserine syntase (n-C16:0) | CDP-1,2-dihexadecanoylglycerol + L-Serine => CMP + H+ + Phosphatidylserine (dihexadecanoyl, n-C16:0) | cytosol | 2.7.8.8 | - | -
Phosphatidylserine decarboxylase (n-C16:0) | H+ + Phosphatidylserine (dihexadecanoyl, n-C16:0) => CO2 + Phosphatidylethanolamine (dihexadecanoyl, n-C16:0) | cytosol | 4.1.1.65 | WP_034795879.1 | -
Acyl-(acyl carrier protein):phosphate acyltransferase (C16:1) | H+ + Cis-hexadec-9-enoyl-[acyl-carrier protein] (n-C16:1) + Phosphate => Acyl carrier protein + Hexadecanoyl-phosphate (n-C16:1) | cytosol | - | WP_081811253.1 or (WP_034797267.1 and WP_081811253.1) | -
Acyl-phosphate:glycerol-3-phosphate acyltransferase (C16:1) | Glycerol 3-phosphate + Hexadecanoyl-phosphate (n-C16:1) => 1-hexadec-9-enoyl-sn-glycerol 3-phosphate + H+ + Phosphate | cytosol | - | WP_034789861.1 | -
1-hexadec-7-enoyl-sn-glycerol 3-phosphate O-acyltransferase (n-C16:1) | 1-hexadec-9-enoyl-sn-glycerol 3-phosphate + Cis-hexadec-9-enoyl-[acyl-carrier protein] (n-C16:1) => Acyl carrier protein + 1,2-dihexadec-9-enoyl-sn-glycerol 3-phosphate | cytosol | 2.3.1.51 | WP_034799298.1 | -
CDP-diacylglycerol synthetase (n-C16:1) | CTP + H+ + 1,2-dihexadec-9-enoyl-sn-glycerol 3-phosphate => CDP-1,2-dihexadec-9-enoylglycerol + Diphosphate | cytosol | 2.7.7.41 | WP_051601061.1 | -
Phosphatidylglycerol synthase (n-C16:1) | CDP-1,2-dihexadec-9-enoylglycerol + Glycerol 3-phosphate => CMP + H+ + Phosphatidylglycerophosphate (dihexadec-9-enoyl, n-C16:1) | cytosol | 2.7.8.5 | WP_034794510.1 | -
Phosphatidylserine syntase (n-C16:1) | CDP-1,2-dihexadec-9-enoylglycerol + L-Serine => CMP + H+ + Phosphatidylserine (dihexadec-9-enoyl, n-C16:1) | cytosol | 2.7.8.8 | - | -
Phosphatidylserine decarboxylase (n-C16:1) | H+ + Phosphatidylserine (dihexadec-9-enoyl, n-C16:1) => CO2 + Phosphatidylethanolamine (dihexadec-9enoyl, n-C16:1) | cytosol | 4.1.1.65 | - | -
Acyl-(acyl carrier protein):phosphate acyltransferase (C18:0) | H+ + Octadecanoyl-ACP (n-C18:0ACP) + Phosphate => Acyl carrier protein + Octadecanoyl-phosphate (n-C18:0) | cytosol | - | WP_081811253.1 or (WP_034797267.1 and WP_081811253.1) | -
Acyl-phosphate:glycerol-3-phosphate acyltransferase (C18:0) | Glycerol 3-phosphate + Octadecanoyl-phosphate (n-C18:0) => 1-octadecanoyl-sn-glycerol 3-phosphate + H+ + Phosphate | cytosol | - | WP_034789861.1 | -
1-octadecanoyl-sn-glycerol 3-phosphate O-acyltransferase (n-C18:0) | 1-octadecanoyl-sn-glycerol 3-phosphate + Octadecanoyl-ACP (n-C18:0ACP) => Acyl carrier protein + 1,2-dioctadecanoyl-sn-glycerol 3-phosphate | cytosol | 2.3.1.51 | WP_034799298.1 | -
CDP-diacylglycerol synthetase (n-C18:0) | CTP + H+ + 1,2-dioctadecanoyl-sn-glycerol 3-phosphate => CDP-1,2-dioctadecanoylglycerol + Diphosphate | cytosol | 2.7.7.41 | WP_051601061.1 | -
Phosphatidylglycerol synthase (n-C18:0) | CDP-1,2-dioctadecanoylglycerol + Glycerol 3-phosphate => CMP + H+ + Phosphatidylglycerophosphate (dioctadecanoyl, n-C18:0) | cytosol | 2.7.8.5 | WP_034794510.1 | -
Phosphatidylserine syntase (n-C18:0) | CDP-1,2-dioctadecanoylglycerol + L-Serine => CMP + H+ + Phosphatidylserine (dioctadecanoyl, n-C18:0) | cytosol | 2.7.8.8 | - | -
Phosphatidylserine decarboxylase (n-C18:0) | H+ + Phosphatidylserine (dioctadecanoyl, n-C18:0) => CO2 + Phosphatidylethanolamine (dioctadecanoyl, n-C18:0) | cytosol | 4.1.1.65 | WP_034795879.1 | -
Acyl-(acyl carrier protein):phosphate acyltransferase (C18:1) | H+ + Cis-octadec-11-enoyl-[acyl-carrier protein] (n-C18:1) + Phosphate => Acyl carrier protein + Octadecanoyl-phosphate (n-C18:1) | cytosol | - | WP_081811253.1 or (WP_034797267.1 and WP_081811253.1) | -
Acyl-phosphate:glycerol-3-phosphate acyltransferase (C18:1) | Glycerol 3-phosphate + Octadecanoyl-phosphate (n-C18:1) => 1-octadec-11-enoyl-sn-glycerol 3-phosphate + H+ + Phosphate | cytosol | - | WP_034789861.1 | -
1-octadec-7-enoyl-sn-glycerol 3-phosphate O-acyltransferase (n-C18:1) | 1-octadec-11-enoyl-sn-glycerol 3-phosphate + Cis-octadec-11-enoyl-[acyl-carrier protein] (n-C18:1) => Acyl carrier protein + 1,2-dioctadec-11-enoyl-sn-glycerol 3-phosphate | cytosol | 2.3.1.51 | WP_034799298.1 | -
CDP-diacylglycerol synthetase (n-C18:1) | CTP + H+ + 1,2-dioctadec-11-enoyl-sn-glycerol 3-phosphate => CDP-1,2-dioctadec-11-enoylglycerol + Diphosphate | cytosol | 2.7.7.41 | WP_051601061.1 | -
Phosphatidylglycerol synthase (n-C18:1) | CDP-1,2-dioctadec-11-enoylglycerol + Glycerol 3-phosphate => CMP + H+ + Phosphatidylglycerophosphate (dioctadec-11-enoyl, n-C18:1) | cytosol | 2.7.8.5 | WP_034794510.1 | -
Phosphatidylserine syntase (n-C18:1) | CDP-1,2-dioctadec-11-enoylglycerol + L-Serine => CMP + H+ + Phosphatidylserine (dioctadec-11-enoyl, n-C18:1) | cytosol | 2.7.8.8 | - | -
Phosphatidylserine decarboxylase (n-C18:1) | H+ + Phosphatidylserine (dioctadec-11-enoyl, n-C18:1) => CO2 + Phosphatidylethanolamine (dioctadec-11-enoyl, n-C18:1) | cytosol | 4.1.1.65 | - | -
Glycerophosphodiester phosphodiesterase (Glycerophosphocholine) | Sn-Glycero-3-phosphocholine + H2O => Choline + Glycerol 3-phosphate + H+ | periplasm | 3.1.4.46 | WP_034794632.1 | -
Lysophospholipase L2 (2-acylglycerophosphotidate, n-C12:0) | 2-dodecanoyl-sn-glycerol 3-phosphate + H2O => Dodecanoate (n-C12:0) + Glycerol 3-phosphate + 2 H+ | cytosol | 3.1.1.5 | WP_034796563.1 | -
2-acyl-glycerophospho-ethanolamine acyltransferase (n-C12:0) | 2-Acyl-sn-glycero-3-phosphoethanolamine (n-C12:0) + ATP + Dodecanoate (n-C12:0) => AMP + Phosphatidylethanolamine (didodecanoyl, n-C12:0) + Diphosphate | cytosol | - | WP_051601053.1 | -
2-acyl-glycerophospho-glycerol acyltransferase (n-C12:0) | 2-Acyl-sn-glycero-3-phosphoglycerol (n-C12:0) + ATP + Dodecanoate (n-C12:0) => AMP + Phosphatidylglycerol (didodecanoyl, n-C12:0) + Diphosphate | cytosol | - | WP_051601053.1 | -
Glycerol-3-phosphate dehydrogenase (NAD) | Glycerol 3-phosphate + Nicotinamide adenine dinucleotide <=> Dihydroxyacetone phosphate + H+ + Nicotinamide adenine dinucleotide - reduced | cytosol | 1.1.1.94 | WP_034790932.1 or WP_034791079.1 | -
Lysophospholipase L2 (2-acylglycerophosphotidate, n-C14:0) | 2-tetradecanoyl-sn-glycerol 3-phosphate + H2O => Glycerol 3-phosphate + 2 H+ + Tetradecanoate (n-C14:0) | cytosol | 3.1.1.5 | WP_034796563.1 | -
2-acyl-glycerophospho-ethanolamine acyltransferase (n-C14:0) | 2-Acyl-sn-glycero-3-phosphoethanolamine (n-C14:0) + ATP + Tetradecanoate (n-C14:0) => AMP + Phosphatidylethanolamine (ditetradecanoyl, n-C14:0) + Diphosphate | cytosol | - | WP_051601053.1 | -
2-acyl-glycerophospho-glycerol acyltransferase (n-C14:0) | 2-Acyl-sn-glycero-3-phosphoglycerol (n-C14:0) + ATP + Tetradecanoate (n-C14:0) => AMP + Phosphatidylglycerol (ditetradecanoyl, n-C14:0) + Diphosphate | cytosol | - | WP_051601053.1 | -
Lysophospholipase L2 (2-acylglycerophosphotidate, n-C14:1) | 2-tetradec-7-enoyl-sn-glycerol 3-phosphate + H2O => Glycerol 3-phosphate + 2 H+ + Tetradecenoate (n-C14:1) | cytosol | 3.1.1.5 | WP_034796563.1 | -
2-acyl-glycerophospho-ethanolamine acyltransferase (n-C14:1) | 2-Acyl-sn-glycero-3-phosphoethanolamine (n-C14:1) + ATP + Tetradecenoate (n-C14:1) => AMP + Phosphatidylethanolamine (ditetradec-7-enoyl, n-C14:1) + Diphosphate | cytosol | - | WP_051601053.1 | -
2-acyl-glycerophospho-glycerol acyltransferase (n-C14:1) | 2-Acyl-sn-glycero-3-phosphoglycerol (n-C14:1) + ATP + Tetradecenoate (n-C14:1) => AMP + Phosphatidylglycerol (ditetradec-7-enoyl, n-C14:1) + Diphosphate | cytosol | - | WP_051601053.1 | -
Lysophospholipase L2 (2-acylglycerophosphotidate, n-C16:0) | 2-hexadecanoyl-sn-glycerol 3-phosphate + H2O => Glycerol 3-phosphate + 2 H+ + Hexadecanoate (n-C16:0) | cytosol | 3.1.1.5 | WP_034796563.1 | -
2-acyl-glycerophospho-ethanolamine acyltransferase (n-C16:0) | 2-Acyl-sn-glycero-3-phosphoethanolamine (n-C16:0) + ATP + Hexadecanoate (n-C16:0) => AMP + Phosphatidylethanolamine (dihexadecanoyl, n-C16:0) + Diphosphate | cytosol | 2.3.1.40 | WP_051601053.1 | -
2-acyl-glycerophospho-glycerol acyltransferase (n-C16:0) | 2-Acyl-sn-glycero-3-phosphoglycerol (n-C16:0) + ATP + Hexadecanoate (n-C16:0) => AMP + Phosphatidylglycerol (dihexadecanoyl, n-C16:0) + Diphosphate | cytosol | - | WP_051601053.1 | -
Lysophospholipase L2 (2-acylglycerophosphotidate, n-C16:1) | 2-hexadec-9-enoyl-sn-glycerol 3-phosphate + H2O => Glycerol 3-phosphate + 2 H+ + Hexadecenoate (n-C16:1) | cytosol | - | WP_034796563.1 | -
2-acyl-glycerophospho-ethanolamine acyltransferase (n-C16:1) | 2-Acyl-sn-glycero-3-phosphoethanolamine (n-C16:1) + ATP + Hexadecenoate (n-C16:1) => AMP + Phosphatidylethanolamine (dihexadec-9enoyl, n-C16:1) + Diphosphate | cytosol | - | WP_051601053.1 | -
2-acyl-glycerophospho-glycerol acyltransferase (n-C16:1) | 2-Acyl-sn-glycero-3-phosphoglycerol (n-C16:1) + ATP + Hexadecenoate (n-C16:1) => AMP + Phosphatidylglycerol (dihexadec-9-enoyl, n-C16:1) + Diphosphate | cytosol | - | WP_051601053.1 | -
Lysophospholipase L2 (2-acylglycerophosphotidate, n-C18:0) | 2-octadecanoyl-sn-glycerol 3-phosphate + H2O => Glycerol 3-phosphate + 2 H+ + Octadecanoate (n-C18:0) | cytosol | 3.1.1.5 | WP_034796563.1 | -
2-acyl-glycerophospho-ethanolamine acyltransferase (n-C18:0) | 2-Acyl-sn-glycero-3-phosphoethanolamine (n-C18:0) + ATP + Octadecanoate (n-C18:0) => AMP + Phosphatidylethanolamine (dioctadecanoyl, n-C18:0) + Diphosphate | cytosol | 2.3.1.40 | WP_051601053.1 | -
2-acyl-glycerophospho-glycerol acyltransferase (n-C18:0) | 2-Acyl-sn-glycero-3-phosphoglycerol (n-C18:0) + ATP + Octadecanoate (n-C18:0) => AMP + Phosphatidylglycerol (dioctadecanoyl, n-C18:0) + Diphosphate | cytosol | - | WP_051601053.1 | -
Lysophospholipase L2 (2-acylglycerophosphotidate, n-C18:1) | 2-octadec-11-enoyl-sn-glycerol 3-phosphate + H2O => Glycerol 3-phosphate + 2 H+ + Octadecenoate (n-C18:1) | cytosol | - | WP_034796563.1 | -
2-acyl-glycerophospho-ethanolamine acyltransferase (n-C18:1) | 2-Acyl-sn-glycero-3-phosphoethanolamine (n-C18:1) + ATP + Octadecenoate (n-C18:1) => AMP + Phosphatidylethanolamine (dioctadec-11-enoyl, n-C18:1) + Diphosphate | cytosol | - | WP_051601053.1 | -
2-acyl-glycerophospho-glycerol acyltransferase (n-C18:1) | 2-Acyl-sn-glycero-3-phosphoglycerol (n-C18:1) + ATP + Octadecenoate (n-C18:1) => AMP + Phosphatidylglycerol (dioctadec-11-enoyl, n-C18:1) + Diphosphate | cytosol | - | WP_051601053.1 | -
Lysophospholipase L2 (2-acylglycerophosphoethanolamine, n-C12:0) | 2-Acyl-sn-glycero-3-phosphoethanolamine (n-C12:0) + H2O => Dodecanoate (n-C12:0) + Sn-Glycero-3-phosphoethanolamine + H+ | cytosol | - | WP_034796563.1 | -
Glycerophosphodiester phosphodiesterase (Glycerophosphoethanolamine) | Sn-Glycero-3-phosphoethanolamine + H2O => Ethanolamine + Glycerol 3-phosphate + H+ | cytosol | 3.1.4.46 | WP_034794632.1 or WP_051600966.1 or WP_051601048.1 | -
Lysophospholipase L2 (2-acylglycerophosphoethanolamine, n-C14:0) | 2-Acyl-sn-glycero-3-phosphoethanolamine (n-C14:0) + H2O => Sn-Glycero-3-phosphoethanolamine + H+ + Tetradecanoate (n-C14:0) | cytosol | - | WP_034796563.1 | -
Lysophospholipase L2 (2-acylglycerophosphoethanolamine, n-C14:1) | 2-Acyl-sn-glycero-3-phosphoethanolamine (n-C14:1) + H2O => Sn-Glycero-3-phosphoethanolamine + H+ + Tetradecenoate (n-C14:1) | cytosol | - | WP_034796563.1 | -
Lysophospholipase L2 (2-acylglycerophosphoethanolamine, n-C16:0) | 2-Acyl-sn-glycero-3-phosphoethanolamine (n-C16:0) + H2O => Sn-Glycero-3-phosphoethanolamine + H+ + Hexadecanoate (n-C16:0) | cytosol | 3.1.1.5 | WP_034796563.1 | -
Lysophospholipase L2 (2-acylglycerophosphoethanolamine, n-C16:1) | 2-Acyl-sn-glycero-3-phosphoethanolamine (n-C16:1) + H2O => Sn-Glycero-3-phosphoethanolamine + H+ + Hexadecenoate (n-C16:1) | cytosol | - | WP_034796563.1 | -
Lysophospholipase L2 (2-acylglycerophosphoethanolamine, n-C18:0) | 2-Acyl-sn-glycero-3-phosphoethanolamine (n-C18:0) + H2O => Sn-Glycero-3-phosphoethanolamine + H+ + Octadecanoate (n-C18:0) | cytosol | 3.1.1.5 | WP_034796563.1 | -
Lysophospholipase L2 (2-acylglycerophosphoethanolamine, n-C18:1) | 2-Acyl-sn-glycero-3-phosphoethanolamine (n-C18:1) + H2O => Sn-Glycero-3-phosphoethanolamine + H+ + Octadecenoate (n-C18:1) | cytosol | - | WP_034796563.1 | -
Lysophospholipase L2 (2-acylglycerophosphoglycerol, n-C12:0) | 2-Acyl-sn-glycero-3-phosphoglycerol (n-C12:0) + H2O => Dodecanoate (n-C12:0) + Glycerophosphoglycerol + H+ | cytosol | - | WP_034796563.1 | -
Glycerophosphodiester phosphodiesterase (Glycerophosphoglycerol) | Glycerophosphoglycerol + H2O => Glycerol + Glycerol 3-phosphate + H+ | cytosol | 3.1.4.46 | WP_034794632.1 or WP_051601048.1 | -
Lysophospholipase L2 (2-acylglycerophosphoglycerol, n-C14:0) | 2-Acyl-sn-glycero-3-phosphoglycerol (n-C14:0) + H2O => Glycerophosphoglycerol + H+ + Tetradecanoate (n-C14:0) | cytosol | - | WP_034796563.1 | -
Lysophospholipase L2 (2-acylglycerophosphoglycerol, n-C14:1) | 2-Acyl-sn-glycero-3-phosphoglycerol (n-C14:1) + H2O => Glycerophosphoglycerol + H+ + Tetradecenoate (n-C14:1) | cytosol | - | WP_034796563.1 | -
Lysophospholipase L2 (2-acylglycerophosphoglycerol, n-C16:0) | 2-Acyl-sn-glycero-3-phosphoglycerol (n-C16:0) + H2O => Glycerophosphoglycerol + H+ + Hexadecanoate (n-C16:0) | cytosol | - | WP_034796563.1 | -
Lysophospholipase L2 (2-acylglycerophosphoglycerol, n-C16:1) | 2-Acyl-sn-glycero-3-phosphoglycerol (n-C16:1) + H2O => Glycerophosphoglycerol + H+ + Hexadecenoate (n-C16:1) | cytosol | - | WP_034796563.1 | -
Lysophospholipase L2 (2-acylglycerophosphoglycerol, n-C18:0) | 2-Acyl-sn-glycero-3-phosphoglycerol (n-C18:0) + H2O => Glycerophosphoglycerol + H+ + Octadecanoate (n-C18:0) | cytosol | - | WP_034796563.1 | -
Lysophospholipase L2 (2-acylglycerophosphoglycerol, n-C18:1) | 2-Acyl-sn-glycero-3-phosphoglycerol (n-C18:1) + H2O => Glycerophosphoglycerol + H+ + Octadecenoate (n-C18:1) | cytosol | - | WP_034796563.1 | -
Phosphatidylglycerol phosphate phosphatase (periplasm, n-C14:0) | H2O + Phosphatidylglycerophosphate (didodecanoyl, n-C12:0) => Phosphatidylglycerol (didodecanoyl, n-C12:0) + Phosphate | periplasm | 3.1.3.27 | - | -
Cardiolipin synthase (periplasmic, n-C12:0) | 2 Phosphatidylglycerol (didodecanoyl, n-C12:0) <=> Cardiolipin (tetradodecanoyl, n-C12:0) + Glycerol | periplasm | - | WP_034791039.1 | -
Cardiolipin hydrolase (periplasm, n-C12:0) | Cardiolipin (tetradodecanoyl, n-C12:0) + H2O => H+ + 1,2-didodecanoyl-sn-glycerol 3-phosphate + Phosphatidylglycerol (didodecanoyl, n-C12:0) | periplasm | - | - | -
Phospholipase A1 (phosphatidate, n-C12:0) (periplasm) | H2O + 1,2-didodecanoyl-sn-glycerol 3-phosphate => 2-dodecanoyl-sn-glycerol 3-phosphate + Dodecanoate (n-C12:0) | periplasm | 3.1.1.32 | - | -
Phospholipase A1 (phosphatidylglycerol, n-C12:0) (periplasm) | H2O + Phosphatidylglycerol (didodecanoyl, n-C12:0) => 2-Acyl-sn-glycero-3-phosphoglycerol (n-C12:0) + Dodecanoate (n-C12:0) + H+ | periplasm | - | - | -
Cardiolipin synthase (periplasmic, n-C14:0) | 2 Phosphatidylglycerol (ditetradecanoyl, n-C14:0) <=> Cardiolipin (tetratetradecanoyl, n-C14:0) + Glycerol | periplasm | - | WP_034791039.1 | -
Cardiolipin hydrolase (periplasm, n-C14:0) | Cardiolipin (tetratetradecanoyl, n-C14:0) + H2O => H+ + 1,2-ditetradecanoyl-sn-glycerol 3-phosphate + Phosphatidylglycerol (ditetradecanoyl, n-C14:0) | periplasm | - | - | -
Phospholipase A1 (phosphatidate, n-C14:0) (periplasm) | H2O + 1,2-ditetradecanoyl-sn-glycerol 3-phosphate => 2-tetradecanoyl-sn-glycerol 3-phosphate + Tetradecanoate (n-C14:0) | periplasm | 3.1.1.32 | - | -
Phospholipase A1 (phosphatidylglycerol, n-C14:0) (periplasm) | H2O + Phosphatidylglycerol (ditetradecanoyl, n-C14:0) => 2-Acyl-sn-glycero-3-phosphoglycerol (n-C14:0) + H+ + Tetradecanoate (n-C14:0) | periplasm | - | - | -
Cardiolipin synthase (periplasmic, n-C14:1) | 2 Phosphatidylglycerol (ditetradec-7-enoyl, n-C14:1) <=> Cardiolipin (tetratetradec-7-enoyl, n-C14:1) + Glycerol | periplasm | - | WP_034791039.1 | -
Cardiolipin hydrolase (periplasm, n-C14:1) | Cardiolipin (tetratetradec-7-enoyl, n-C14:1) + H2O => H+ + 1,2-ditetradec-7-enoyl-sn-glycerol 3-phosphate + Phosphatidylglycerol (ditetradec-7-enoyl, n-C14:1) | periplasm | - | - | -
Phospholipase A1 (phosphatidate, n-C14:1) (periplasm) | H2O + 1,2-ditetradec-7-enoyl-sn-glycerol 3-phosphate => 2-tetradec-7-enoyl-sn-glycerol 3-phosphate + Tetradecenoate (n-C14:1) | periplasm | 3.1.1.32 | - | -
Phospholipase A1 (phosphatidylglycerol, n-C14:1) (periplasm) | H2O + Phosphatidylglycerol (ditetradec-7-enoyl, n-C14:1) => 2-Acyl-sn-glycero-3-phosphoglycerol (n-C14:1) + H+ + Tetradecenoate (n-C14:1) | periplasm | - | - | -
Cardiolipin synthase (periplasmic, n-C16:0) | 2 Phosphatidylglycerol (dihexadecanoyl, n-C16:0) <=> Cardiolipin (tetrahexadecanoyl, n-C16:0) + Glycerol | periplasm | - | WP_034791039.1 | -
Cardiolipin hydrolase (periplasm, n-C16:0) | Cardiolipin (tetrahexadecanoyl, n-C16:0) + H2O => H+ + 1,2-dihexadecanoyl-sn-glycerol 3-phosphate + Phosphatidylglycerol (dihexadecanoyl, n-C16:0) | periplasm | - | - | -
Phospholipase A1 (phosphatidate, n-C16:0) (periplasm) | H2O + 1,2-dihexadecanoyl-sn-glycerol 3-phosphate => 2-hexadecanoyl-sn-glycerol 3-phosphate + Hexadecanoate (n-C16:0) | periplasm | 3.1.1.32 | - | -
Phospholipase A1 (phosphatidylglycerol, n-C16:0) (periplasm) | H2O + Phosphatidylglycerol (dihexadecanoyl, n-C16:0) => 2-Acyl-sn-glycero-3-phosphoglycerol (n-C16:0) + H+ + Hexadecanoate (n-C16:0) | periplasm | - | - | -
Cardiolipin synthase (periplasmic, n-C16:1) | 2 Phosphatidylglycerol (dihexadec-9-enoyl, n-C16:1) <=> Cardiolipin (tetrahexadec-9-enoyl, n-C16:1) + Glycerol | periplasm | - | WP_034791039.1 | -
Cardiolipin hydrolase (periplasm, n-C16:1) | Cardiolipin (tetrahexadec-9-enoyl, n-C16:1) + H2O => H+ + 1,2-dihexadec-9-enoyl-sn-glycerol 3-phosphate + Phosphatidylglycerol (dihexadec-9-enoyl, n-C16:1) | periplasm | - | - | -
Phospholipase A1 (phosphatidate, n-C16:1) (periplasm) | H2O + 1,2-dihexadec-9-enoyl-sn-glycerol 3-phosphate => 2-hexadec-9-enoyl-sn-glycerol 3-phosphate + Hexadecenoate (n-C16:1) | periplasm | - | - | -
Phospholipase A1 (phosphatidylglycerol, n-C16:1) (periplasm) | H2O + Phosphatidylglycerol (dihexadec-9-enoyl, n-C16:1) => 2-Acyl-sn-glycero-3-phosphoglycerol (n-C16:1) + H+ + Hexadecenoate (n-C16:1) | periplasm | - | - | -
Cardiolipin synthase (periplasmic, n-C18:0) | 2 Phosphatidylglycerol (dioctadecanoyl, n-C18:0) <=> Cardiolipin (tetraoctadecanoyl, n-C18:0) + Glycerol | periplasm | - | WP_034791039.1 | -
Cardiolipin hydrolase (periplasm, n-C18:0) | Cardiolipin (tetraoctadecanoyl, n-C18:0) + H2O => H+ + 1,2-dioctadecanoyl-sn-glycerol 3-phosphate + Phosphatidylglycerol (dioctadecanoyl, n-C18:0) | periplasm | - | - | -
Phospholipase A1 (phosphatidate, n-C18:0) (periplasm) | H2O + 1,2-dioctadecanoyl-sn-glycerol 3-phosphate => 2-octadecanoyl-sn-glycerol 3-phosphate + Octadecanoate (n-C18:0) | periplasm | 3.1.1.32 | - | -
Phospholipase A1 (phosphatidylglycerol, n-C18:0) (periplasm) | H2O + Phosphatidylglycerol (dioctadecanoyl, n-C18:0) => 2-Acyl-sn-glycero-3-phosphoglycerol (n-C18:0) + H+ + Octadecanoate (n-C18:0) | periplasm | - | - | -
Cardiolipin synthase (periplasmic, n-C18:1) | 2 Phosphatidylglycerol (dioctadec-11-enoyl, n-C18:1) <=> Cardiolipin (tetraoctadec-11-enoyl, n-C18:1) + Glycerol | periplasm | - | WP_034791039.1 | -
Cardiolipin hydrolase (periplasm, n-C18:1) | Cardiolipin (tetraoctadec-11-enoyl, n-C18:1) + H2O => H+ + 1,2-dioctadec-11-enoyl-sn-glycerol 3-phosphate + Phosphatidylglycerol (dioctadec-11-enoyl, n-C18:1) | periplasm | - | - | -
Phospholipase A1 (phosphatidate, n-C18:1) (periplasm) | H2O + 1,2-dioctadec-11-enoyl-sn-glycerol 3-phosphate => 2-octadec-11-enoyl-sn-glycerol 3-phosphate + Octadecenoate (n-C18:1) | periplasm | - | - | -
Phospholipase A1 (phosphatidylglycerol, n-C18:1) (periplasm) | H2O + Phosphatidylglycerol (dioctadec-11-enoyl, n-C18:1) => 2-Acyl-sn-glycero-3-phosphoglycerol (n-C18:1) + H+ + Octadecenoate (n-C18:1) | periplasm | - | - | -
Phosphatidylglycerol phosphate phosphatase (periplasm, n-C14:0) | H2O + Phosphatidylglycerophosphate (ditetradecanoyl, n-C14:0) => Phosphatidylglycerol (ditetradecanoyl, n-C14:0) + Phosphate | periplasm | - | - | -
Phosphatidylglycerol phosphate phosphatase (periplasm, n-C14:1) | H2O + Phosphatidylglycerophosphate (ditetradec-7-enoyl, n-C14:1) => Phosphatidylglycerol (ditetradec-7-enoyl, n-C14:1) + Phosphate | periplasm | - | - | -
Phosphatidylglycerol phosphate phosphatase (periplasm, n-C16:0) | H2O + Phosphatidylglycerophosphate (dihexadecanoyl, n-C16:0) => Phosphatidylglycerol (dihexadecanoyl, n-C16:0) + Phosphate | periplasm | 3.1.3.27 | - | -
Phosphatidylglycerol phosphate phosphatase (periplasm, n-C16:1) | H2O + Phosphatidylglycerophosphate (dihexadec-9-enoyl, n-C16:1) => Phosphatidylglycerol (dihexadec-9-enoyl, n-C16:1) + Phosphate | periplasm | 3.1.3.27 | - | -
Phosphatidylglycerol phosphate phosphatase (periplasm, n-C18:0) | H2O + Phosphatidylglycerophosphate (dioctadecanoyl, n-C18:0) => Phosphatidylglycerol (dioctadecanoyl, n-C18:0) + Phosphate | periplasm | 3.1.3.27 | - | -
Phosphatidylglycerol phosphate phosphatase (periplasm, n-C18:1) | H2O + Phosphatidylglycerophosphate (dioctadec-11-enoyl, n-C18:1) => Phosphatidylglycerol (dioctadec-11-enoyl, n-C18:1) + Phosphate | periplasm | 3.1.3.27 | - | -
Phospholipase A1 (phosphatidylethanolamine, n-C12:0) (periplasm) | H2O + Phosphatidylethanolamine (didodecanoyl, n-C12:0) => 2-Acyl-sn-glycero-3-phosphoethanolamine (n-C12:0) + Dodecanoate (n-C12:0) + H+ | periplasm | - | - | -
Phospholipase A1 (phosphatidylethanolamine, n-C14:0) (periplasm) | H2O + Phosphatidylethanolamine (ditetradecanoyl, n-C14:0) => 2-Acyl-sn-glycero-3-phosphoethanolamine (n-C14:0) + H+ + Tetradecanoate (n-C14:0) | periplasm | - | - | -
Phospholipase A1 (phosphatidylethanolamine, n-C14:1) (periplasm) | H2O + Phosphatidylethanolamine (ditetradec-7-enoyl, n-C14:1) => 2-Acyl-sn-glycero-3-phosphoethanolamine (n-C14:1) + H+ + Tetradecenoate (n-C14:1) | periplasm | - | - | -
Phospholipase A1 (phosphatidylethanolamine, n-C16:0) (periplasm) | H2O + Phosphatidylethanolamine (dihexadecanoyl, n-C16:0) => 2-Acyl-sn-glycero-3-phosphoethanolamine (n-C16:0) + H+ + Hexadecanoate (n-C16:0) | periplasm | 3.1.1.32 | - | -
Phospholipase A1 (phosphatidylethanolamine, n-C16:1) (periplasm) | H2O + Phosphatidylethanolamine (dihexadec-9enoyl, n-C16:1) => 2-Acyl-sn-glycero-3-phosphoethanolamine (n-C16:1) + H+ + Hexadecenoate (n-C16:1) | periplasm | - | - | -
Phospholipase A1 (phosphatidylethanolamine, n-C18:0) (periplasm) | H2O + Phosphatidylethanolamine (dioctadecanoyl, n-C18:0) => 2-Acyl-sn-glycero-3-phosphoethanolamine (n-C18:0) + H+ + Octadecanoate (n-C18:0) | periplasm | 3.1.1.32 | - | -
Phospholipase A1 (phosphatidylethanolamine, n-C18:1) (periplasm) | H2O + Phosphatidylethanolamine (dioctadec-11-enoyl, n-C18:1) => 2-Acyl-sn-glycero-3-phosphoethanolamine (n-C18:1) + H+ + Octadecenoate (n-C18:1) | periplasm | - | - | -

Genes: WP_051601053.1, WP_081811253.1, WP_034797267.1, WP_034799298.1, WP_034794107.1, WP_034789861.1, WP_034791039.1, WP_051601061.1, WP_034790932.1, WP_034791079.1, WP_034794632.1, WP_051600966.1, WP_051601048.1, WP_034796563.1, WP_034794510.1, WP_034795879.1